Alpha-ribazole biosynthesis in Halalkaliarchaeum desulfuricum

Class: Nucleoside biosynthesis. Proteins placed by automatic annotation (unreviewed entries).

Sub-pathway: alpha-ribazole from 5,6-dimethylbenzimidazole
Step 1 of 2: nicotinate-nucleotide--dimethylbenzimidazole phosphoribosyltransferase (EC 2.4.2.21). Genes: cobT (AArcSl_1957, A0A343TKG0)
  5,6-dimethylbenzimidazole + nicotinate beta-D-ribonucleotide = alpha-ribazole 5'-phosphate + nicotinate + H(+) [RHEA:11196]
